IMP biosynthesis via de novo pathway in Marmota marmota marmota

Class: Purine metabolism. Proteins placed by automatic annotation (unreviewed entries).

Sub-pathway: 5-amino-1-(5-phospho-D-ribosyl)imidazole from N(2)-formyl-N(1)-(5-phospho-D-ribosyl)glycinamide
Step 2 of 2: phosphoribosylformylglycinamidine cyclo-ligase (EC 6.3.3.1); phosphoribosylamine--glycine ligase (EC 6.3.4.13); phosphoribosylglycinamide formyltransferase 1 (EC 2.1.2.2). Genes: GART (A0A8C6EMN5)
  2-formamido-N(1)-(5-O-phospho-beta-D-ribosyl)acetamidine + ATP = 5-amino-1-(5-phospho-beta-D-ribosyl)imidazole + ADP + phosphate + H(+) [RHEA:23032]
  5-phospho-beta-D-ribosylamine + glycine + ATP = N(1)-(5-phospho-beta-D-ribosyl)glycinamide + ADP + phosphate + H(+) [RHEA:17453]
  N(1)-(5-phospho-beta-D-ribosyl)glycinamide + (6R)-10-formyltetrahydrofolate = N(2)-formyl-N(1)-(5-phospho-beta-D-ribosyl)glycinamide + (6S)-5,6,7,8-tetrahydrofolate + H(+) [RHEA:15053]

Sub-pathway: 5-amino-1-(5-phospho-D-ribosyl)imidazole-4-carboxamide from 5-amino-1-(5-phospho-D-ribosyl)imidazole-4-carboxylate
Step 1 of 2: phosphoribosylaminoimidazolesuccinocarboxamide synthase (EC 6.3.2.6); phosphoribosylaminoimidazole carboxylase (EC 4.1.1.21). Genes: PAICS (A0A8C6EXX7)
  5-amino-1-(5-phospho-D-ribosyl)imidazole-4-carboxylate + L-aspartate + ATP = (2S)-2-[5-amino-1-(5-phospho-beta-D-ribosyl)imidazole-4-carboxamido]succinate + ADP + phosphate + 2 H(+) [RHEA:22628]
  5-amino-1-(5-phospho-D-ribosyl)imidazole-4-carboxylate + H(+) = 5-amino-1-(5-phospho-beta-D-ribosyl)imidazole + CO2 [RHEA:10792]
Step 2 of 2: adenylosuccinate lyase (EC 4.3.2.2). Genes: Adsl (A0A8C6EPE6)
  N(6)-(1,2-dicarboxyethyl)-AMP = fumarate + AMP [RHEA:16853]
  (2S)-2-[5-amino-1-(5-phospho-beta-D-ribosyl)imidazole-4-carboxamido]succinate = 5-amino-1-(5-phospho-beta-D-ribosyl)imidazole-4-carboxamide + fumarate [RHEA:23920]
Step 2 of 2: adenylosuccinate lyase (EC 4.3.2.2). Genes: Adsl (A0A8C5YTM9)
  (2S)-2-[5-amino-1-(5-phospho-beta-D-ribosyl)imidazole-4-carboxamido]succinate = 5-amino-1-(5-phospho-beta-D-ribosyl)imidazole-4-carboxamide + fumarate [RHEA:23920]
  N(6)-(1,2-dicarboxyethyl)-AMP = fumarate + AMP [RHEA:16853]

Sub-pathway: IMP from 5-formamido-1-(5-phospho-D-ribosyl)imidazole-4-carboxamide
Step 1 of 1: IMP cyclohydrolase (EC 3.5.4.10); phosphoribosylaminoimidazolecarboxamide formyltransferase (EC 2.1.2.3). Genes: ATIC (A0A8C5ZRJ6)
  IMP + H2O = 5-formamido-1-(5-phospho-D-ribosyl)imidazole-4-carboxamide [RHEA:18445]
  (6R)-10-formyltetrahydrofolate + 5-amino-1-(5-phospho-beta-D-ribosyl)imidazole-4-carboxamide = 5-formamido-1-(5-phospho-D-ribosyl)imidazole-4-carboxamide + (6S)-5,6,7,8-tetrahydrofolate [RHEA:22192]
  10-formyldihydrofolate + 5-amino-1-(5-phospho-beta-D-ribosyl)imidazole-4-carboxamide = 5-formamido-1-(5-phospho-D-ribosyl)imidazole-4-carboxamide + 7,8-dihydrofolate [RHEA:59144]

Not placed at a step:
Other members. Genes: PFAS (A0A8C6A4Y1)
